# Amino acid metabolism > degradation > threonine > threonine aldolase

Organism: Triticum aestivum
Source: MapMan bin assignment (PLAZA 5.0)

Genes assigned to this bin (13):
LOC123041826, LOC123046120, LOC123049791, LOC123054000, LOC123089572, LOC123093808, LOC123099040, LOC123100610, LOC123105984, LOC123105991, LOC123108417, LOC123189889, LOC123190141

Identifier: 4.2.5.1
Parent bin: Amino acid metabolism > degradation > threonine
